Nucleotide Salvage Pathway in Cellvibrio mixtus subsp mixtus J3 8
Subsystem of EMBL GEMs Cellvibrio mixtus subsp mixtus J3 8, a genome-scale metabolic model of Cellvibrio mixtus subsp mixtus J3 8. It holds 79 reactions and 52 genes.
The model file names no subsystems; reactions are grouped by the subsystem or pathway that their identifiers have in BiGG, VMH, KEGG or MetaCyc, so a group may be only a fragment of its pathway.

1. Adenine deaminase (ADD), EC 3.5.4.2
   Adenine + H+ + H2O → Hypoxanthine + Ammonium  (cytosol)
   Genes: WP_039912093.1

2. Hypoxanthine dehydrogenase (HXAND), EC 1.17.1.4
   H2O + Hypoxanthine + NAD+ → H+ + NADH + Xanthine  (cytosol)
   Genes: WP_039912652.1 or WP_052417192.1

3. Xanthine dehydrogenase (XAND), EC 1.17.1.4
   H2O + NAD+ + Xanthine → H+ + NADH + Urate  (cytosol)
   Genes: WP_039912652.1 or WP_052417192.1

4. Xanthine phosphoribosyltransferase (XPPT), EC 2.4.2.8
   5-Phospho-alpha-D-ribose 1-diphosphate + Xanthine → Diphosphate + Xanthosine 5'-phosphate  (cytosol)

5. Hypoxanthine phosphoribosyltransferase (Hypoxanthine) (HXPRT), EC 2.4.2.8
   Hypoxanthine + 5-Phospho-alpha-D-ribose 1-diphosphate → IMP + Diphosphate  (cytosol)
   Genes: WP_039917687.1

6. Purine-nucleoside phosphorylase (Deoxyinosine) (PUNP6), EC 2.4.2.4
   Deoxyinosine + Phosphate ⇌ 2-Deoxy-D-ribose 1-phosphate + Hypoxanthine  (cytosol)

7. Deoxyuridine phosphorylase (DURIPP), EC 2.4.2.4
   Deoxyuridine + Phosphate ⇌ 2-Deoxy-D-ribose 1-phosphate + Uracil  (cytosol)

8. Adenylate kinase (ADK1), EC 2.7.4.3
   AMP + ATP ⇌ 2 ADP  (cytosol)
   Genes: WP_039914487.1

9. Adentylate kinase (GTP) (ADK3), EC 2.7.4.4
   AMP + GTP ⇌ ADP + GDP  (cytosol)
   Genes: WP_039914487.1

10. Adenylate cyclase (ADNCYC), EC 4.6.1.1
   ATP → CAMP + Diphosphate  (cytosol)
   Genes: WP_039912360.1 or WP_039913105.1

11. 3',5'-cyclic-nucleotide phosphodiesterase (PDE1), EC 3.1.4.53
   CAMP + H2O → AMP + H+  (cytosol)
   Genes: WP_039914735.1 or WP_039916597.1 or WP_084127944.1 or WP_084128447.1

12. Adenosine kinase (ADNK1), EC 2.7.1.74
   Adenosine + ATP → ADP + AMP + H+  (cytosol)
   Genes: WP_039914487.1 or WP_039915593.1

13. Ap4A synthetase (AP4AS), EC 2.7.7
   2 ATP + H+ → P1,P4-Bis(5'-adenosyl) tetraphosphate + Diphosphate  (cytosol)
   Genes: WP_039913621.1

14. Ap4A hydrolase (AP4AH), EC 3.6.1.41
   P1,P4-Bis(5'-adenosyl) tetraphosphate + H2O → 2 ADP + 2 H+  (cytosol)
   Genes: WP_039912757.1

15. ATP amine hydrolysis (spontaneous) (ATPHs), EC 3.5.4.18
   ATP + H+ + H2O → ITP + Ammonium  (cytosol)
   Genes: none (spontaneous)

16. Adentylate kinase (ITP) (ADK4)
   AMP + ITP ⇌ ADP + IDP  (cytosol)
   Genes: WP_039914487.1

17. Nucleoside-triphosphatase (ITP) (NTP10), EC 3.6.1.5
   H2O + ITP → H+ + IDP + Phosphate  (cytosol)
   Genes: WP_039915171.1

18. Nucleoside triphosphate pyrophosphorylase (itp) (NTPP9), EC 3.6.1.8
   H2O + ITP → H+ + IMP + Diphosphate  (cytosol)
   Genes: WP_039915969.1

19. Cytosine deaminase (CSND), EC 3.5.4.1
   Cytosine + H+ + H2O → Ammonium + Uracil  (cytosol)
   Genes: WP_039916631.1

20. Cytidylate kinase (CMP) (CYTK1), EC 2.7.4.25
   ATP + CMP ⇌ ADP + CDP  (cytosol)
   Genes: WP_039913834.1

21. Nucleoside-diphosphate kinase (ATP:CDP) (NDPK3), EC 2.7.4.6
   ATP + CDP ⇌ ADP + CTP  (cytosol)
   Genes: WP_039914159.1 or WP_039914487.1

22. Nucleoside-triphosphatase (CTP) (NTP5), EC 3.6.1.5
   CTP + H2O → CDP + H+ + Phosphate  (cytosol)
   Genes: WP_039915171.1

23. Ribonucleoside-diphosphate reductase (CDP) (RNDR3), EC 1.17.4.1
   CDP + Reduced thioredoxin → DCDP + H2O + Oxidized thioredoxin  (cytosol)
   Genes: WP_039912648.1 or WP_039915411.1 or (WP_039913271.1 and WP_039913272.1)

24. Cytidylate kinase (dCMP) (CYTK2), EC 2.7.4.25
   ATP + DCMP ⇌ ADP + DCDP  (cytosol)
   Genes: WP_039913834.1

25. Nucleoside-diphosphate kinase (ATP:dCDP) (NDPK7), EC 2.7.4.6
   ATP + DCDP ⇌ ADP + DCTP  (cytosol)
   Genes: WP_039914159.1 or WP_039914487.1

26. DCTP deaminase (DCTPD), EC 3.5.4.13
   DCTP + H+ + H2O → DUTP + Ammonium  (cytosol)
   Genes: WP_039912207.1

27. Nucleoside-diphosphate kinase (ATP:dUDP) (NDPK6), EC 2.7.4.6
   ATP + DUDP ⇌ ADP + DUTP  (cytosol)
   Genes: WP_039914159.1 or WP_039914487.1

28. Nucleoside triphosphate pyrophosphorylase (dctp) (NTPP3), EC 3.6.1.65
   DCTP + H2O → DCMP + H+ + Diphosphate  (cytosol)
   Genes: WP_039916420.1

29. Nucleoside triphosphate pyrophosphorylase (ctp) (NTPP4), EC 3.6.1.8
   CTP + H2O → CMP + H+ + Diphosphate  (cytosol)
   Genes: WP_039916420.1

30. Ribonucleoside triphosphate reductase  CTP (RNTR3), EC 1.17.4.2
   CTP + Reduced thioredoxin → DCTP + H2O + Oxidized thioredoxin  (cytosol)
   Genes: WP_084128545.1

31. Diguanylate cyclase (DGUNC)
   2 GTP → 2 Diphosphate + Cyclic diguanosine monophosphate  (cytosol)
   Genes: WP_039911815.1 or WP_039911874.1 or WP_039913308.1 or WP_039913470.1 or WP_039913663.1 or WP_039914069.1 or WP_039914852.1 or WP_039915878.1 or WP_052417083.1 or WP_052417394.1 or WP_084127935.1 or WP_084127990.1 or WP_084128218.1 or WP_084128248.1 or WP_084128723.1

32. Deoxyuridine kinase (ATP:Deoxyuridine) (DURIK1), EC 2.7.1.21
   ATP + Deoxyuridine → ADP + DUMP + H+  (cytosol)

33. Thymidylate synthase (TMDS), EC 2.1.1.45
   DUMP + 5,10-Methylenetetrahydrofolate → 7,8-Dihydrofolate + DTMP  (cytosol)
   Genes: WP_039916990.1 or WP_052417368.1

34. DTMP kinase (DTMPK), EC 2.7.4.9
   ATP + DTMP ⇌ ADP + DTDP  (cytosol)
   Genes: WP_039913940.1

35. Nucleoside-diphosphate kinase (ATP:dTDP) (NDPK4), EC 2.7.4.6
   ATP + DTDP ⇌ ADP + DTTP  (cytosol)
   Genes: WP_039914159.1 or WP_039914487.1

36. Nucleoside triphosphate pyrophosphorylase (dttp) (NTPP7), EC 3.6.1.19
   DTTP + H2O → DTMP + H+ + Diphosphate  (cytosol)
   Genes: WP_039916420.1

37. Uridylate kinase (dUMP) (URIDK2r), EC 2.7.4.9
   ATP + DUMP ⇌ ADP + DUDP  (cytosol)

38. GTP amine hydrolysis (spontaneous) (GTPHs)
   GTP + H+ + H2O → Ammonium + XTP  (cytosol)
   Genes: none (spontaneous)

39. Nucleoside triphosphate pyrophosphorylase (xtp) (NTPP11), EC 3.6.1.66
   H2O + XTP → H+ + Diphosphate + Xanthosine 5'-phosphate  (cytosol)
   Genes: WP_039915969.1

40. Guanylate cyclase (GUACYC), EC 4.6.1.2
   GTP → 3',5'-Cyclic GMP + Diphosphate  (cytosol)
   Genes: WP_039913105.1

41. 3',5'-cyclic-nucleotide phosphodiesterase (PDE4), EC 3.1.4.35
   3',5'-Cyclic GMP + H2O → GMP + H+  (cytosol)
   Genes: WP_039914735.1 or WP_039916597.1 or WP_084128447.1

42. Guanylate kinase (GMP:ATP) (GK1), EC 2.7.4.8
   ATP + GMP ⇌ ADP + GDP  (cytosol)
   Genes: WP_039918035.1

43. Guanine deaminase (GUAD), EC 3.5.4.3
   Guanine + H+ + H2O → Ammonium + Xanthine  (cytosol)
   Genes: WP_039918040.1

44. Guanine phosphoribosyltransferase (GUAPRT), EC 2.4.2.8
   Guanine + 5-Phospho-alpha-D-ribose 1-diphosphate → GMP + Diphosphate  (cytosol)
   Genes: WP_039917687.1

45. Linear diguanylate phosphodiesterase (LDGUNPD)
   H2O + 5-Phosphoguanylyl(3->5)guanosine → 2 GMP + H+  (cytosol)

46. Nucleoside-diphosphate kinase (ATP:GDP) (NDPK1), EC 2.7.4.6
   ATP + GDP ⇌ ADP + GTP  (cytosol)
   Genes: WP_039914159.1 or WP_039914487.1

47. Nucleoside-diphosphate kinase (ATP:UDP) (NDPK2), EC 2.7.4.6
   ATP + UDP ⇌ ADP + UTP  (cytosol)
   Genes: WP_039914159.1 or WP_039914487.1

48. Nucleoside triphosphate pyrophosphorylase (utp) (NTPP8), EC 3.6.1.8
   H2O + UTP → H+ + Diphosphate + UMP  (cytosol)
   Genes: WP_039916420.1

49. UMP kinase (UMPK), EC 2.7.4.4
   ATP + UMP ⇌ ADP + UDP  (cytosol)
   Genes: WP_039911917.1 or WP_039913834.1

50. Ribonucleoside triphosphate reductase  UTP (RNTR4), EC 1.17.4.2
   Reduced thioredoxin + UTP → DUTP + H2O + Oxidized thioredoxin  (cytosol)
   Genes: WP_084128545.1

51. Nicotinate-nucleotide adenylyltransferase (NNATr), EC 2.7.7.18
   ATP + H+ + Nicotinate D-ribonucleotide ⇌ Deamino-NAD+ + Diphosphate  (cytosol)
   Genes: WP_039914936.1

52. 5'-nucleotidase (XMP) (NTD10pp), EC 3.1.3.5
   H2O + Xanthosine 5'-phosphate → Phosphate + Xanthosine  (periplasm)
   Genes: WP_084128228.1

53. 5'-nucleotidase (IMP) (NTD11pp), EC 3.1.3.5
   H2O + IMP → Inosine + Phosphate  (periplasm)
   Genes: WP_084128228.1

54. 5'-nucleotidase (UMP) (NTD2pp), EC 3.1.3.5
   H2O + UMP → Phosphate + Uridine  (periplasm)
   Genes: WP_084128228.1

55. 5'-nucleotidase (dCMP) (NTD3pp), EC 3.1.3.89
   DCMP + H2O → Deoxycytidine + Phosphate  (periplasm)
   Genes: WP_084128228.1

56. 5'-nucleotidase (CMP) (NTD4pp), EC 3.1.3.91
   CMP + H2O → Cytidine + Phosphate  (periplasm)
   Genes: WP_084128228.1

57. 5'-nucleotidase (dTMP) (NTD5pp), EC 3.1.3.89
   DTMP + H2O → Phosphate + Thymidine  (periplasm)
   Genes: WP_084128228.1

58. 5'-nucleotidase (dAMP) (NTD6pp), EC 3.1.3.89
   DAMP + H2O → Deoxyadenosine + Phosphate  (periplasm)
   Genes: WP_084128228.1

59. 5'-nucleotidase (AMP) (NTD7pp), EC 3.1.3.5
   AMP + H2O → Adenosine + Phosphate  (periplasm)
   Genes: WP_084128228.1

60. 5'-nucleotidase (dGMP) (NTD8pp), EC 3.1.3.89
   DGMP + H2O → Deoxyguanosine + Phosphate  (periplasm)
   Genes: WP_084128228.1

61. 5'-nucleotidase (GMP) (NTD9pp), EC 3.1.3.5
   GMP + H2O → Guanosine + Phosphate  (periplasm)
   Genes: WP_084128228.1

62. Nucleoside-triphosphatase (GTP) (NTP3), EC 3.6.5.6
   GTP + H2O → GDP + H+ + Phosphate  (cytosol)
   Genes: WP_039915171.1

63. Nucleoside triphosphate pyrophosphorylase (gtp) (NTPP2), EC 3.6.1.8
   GTP + H2O → GMP + H+ + Diphosphate  (cytosol)
   Genes: WP_039914836.1 or WP_039916420.1

64. Nucleoside triphosphate pyrophosphorylase (atp) (NTPP6), EC 3.6.1.8
   ATP + H2O → AMP + H+ + Diphosphate  (cytosol)
   Genes: WP_039916420.1

65. Ribonucleoside-diphosphate reductase (ADP) (RNDR1), EC 1.17.4.1
   ADP + Reduced thioredoxin → DADP + H2O + Oxidized thioredoxin  (cytosol)
   Genes: WP_039912648.1 or WP_039915411.1 or (WP_039913271.1 and WP_039913272.1)

66. Deoxyadenylate kinase (DADK), EC 2.7.4.3
   ATP + DAMP ⇌ ADP + DADP  (cytosol)
   Genes: WP_039914487.1 or WP_039914950.1

67. Nucleoside-diphosphate kinase (ATP:dADP) (NDPK8), EC 2.7.4.6
   ATP + DADP ⇌ ADP + DATP  (cytosol)
   Genes: WP_039914159.1 or WP_039914487.1

68. DATP amine hydrolysis (spontaneous) (DATPHs)
   DATP + H+ + H2O → DITP + Ammonium  (cytosol)
   Genes: none (spontaneous)

69. Nucleoside triphosphate pyrophosphorylase (ditp) (NTPP10), EC 3.6.1.66
   DITP + H2O → DIMP + H+ + Diphosphate  (cytosol)
   Genes: WP_039915969.1

70. 5'-nucleotidase (dIMP) (NTD12)
   DIMP + H2O → Deoxyinosine + Phosphate  (cytosol)

71. Nucleoside triphosphate pyrophosphorylase (datp) (NTPP5), EC 3.6.1.19
   DATP + H2O → DAMP + H+ + Diphosphate  (cytosol)
   Genes: WP_039916420.1

72. Ribonucleoside-diphosphate reductase (GDP) (RNDR2), EC 1.17.4.1
   GDP + Reduced thioredoxin → DGDP + H2O + Oxidized thioredoxin  (cytosol)
   Genes: WP_039912648.1 or WP_039915411.1 or (WP_039913271.1 and WP_039913272.1)

73. Deoxyguanylate kinase (dGMP:ATP) (DGK1), EC 2.7.4.8
   ATP + DGMP ⇌ ADP + DGDP  (cytosol)
   Genes: WP_039918035.1

74. Nucleoside-diphosphate kinase (ATP:dGDP) (NDPK5), EC 2.7.4.6
   ATP + DGDP ⇌ ADP + DGTP  (cytosol)
   Genes: WP_039914159.1 or WP_039914487.1

75. Nucleoside triphosphate pyrophosphorylase (dgtp) (NTPP1), EC 3.6.1.19
   DGTP + H2O → DGMP + H+ + Diphosphate  (cytosol)
   Genes: WP_039914836.1 or WP_039916420.1

76. Nucleoside triphosphate tripolyhydrolase (NTPTP1), EC 3.1.5.1
   DGTP + H2O → Deoxyguanosine + Inorganic triphosphate  (cytosol)
   Genes: WP_039912080.1

77. Ribonucleoside-diphosphate reductase (UDP) (RNDR4), EC 1.17.4.1
   Reduced thioredoxin + UDP → DUDP + H2O + Oxidized thioredoxin  (cytosol)
   Genes: WP_039912648.1 or WP_039915411.1 or (WP_039913271.1 and WP_039913272.1)

78. Ribonucleoside triphosphate reductase  ATP (RNTR1), EC 1.17.4.2
   ATP + Reduced thioredoxin → DATP + H2O + Oxidized thioredoxin  (cytosol)
   Genes: WP_084128545.1

79. Ribonucleoside triphosphate reductase  GTP (RNTR2), EC 1.17.4.2
   GTP + Reduced thioredoxin → DGTP + H2O + Oxidized thioredoxin  (cytosol)
   Genes: WP_084128545.1